Pathway: Carbon fixation pathways in prokaryotes - Mycoplasma cavipharyngis
KEGG pathway mcag00720
Organism: Mycoplasma cavipharyngis (Prokaryotes > Bacteria > Mycoplasmatota > Mycoplasmoides)
Genes are placed on KEGG's reference pathway by orthology. The organism may not use every step.
Class: Metabolism > Energy metabolism

## Phosphate acetyltransferase-acetate kinase pathway, acetyl-CoA => acetate (module M00579, complete in this genome)
(1) Acetyl-CoA <=> Acetyl phosphate. Acetyl-CoA + Orthophosphate <=> CoA + Acetyl phosphate (R00230, EC 2.3.1.8). Catalysed by phosphate acetyltransferase: MCAV_01580.
(2) Acetyl phosphate <=> Acetate. ATP + Acetate <=> ADP + Acetyl phosphate (R00315, EC 2.7.2.1). Catalysed by acetate kinase: MCAV_06560.

## Further reactions
  10-Formyltetrahydrofolate => 5,10-Methenyltetrahydrofolate. 5,10-Methenyltetrahydrofolate + H2O <=> 10-Formyltetrahydrofolate + H+ (R01655, EC 3.5.4.9). Catalysed by methylenetetrahydrofolate dehydrogenase (NADP+) / methenyltetrahydrofolate cyclohydrolase: MCAV_03130.
  5,10-Methenyltetrahydrofolate => 5,10-Methylenetetrahydrofolate. 5,10-Methylenetetrahydrofolate + NADP+ <=> 5,10-Methenyltetrahydrofolate + NADPH (R01220, EC 1.5.1.5). Catalysed by methylenetetrahydrofolate dehydrogenase (NADP+) / methenyltetrahydrofolate cyclohydrolase: MCAV_03130.

## Modules complete in this genome
  Phosphate acetyltransferase-acetate kinase pathway, acetyl-CoA => acetate (M00579)
